Pathway: Aminobenzoate degradation - Pantoea sp. At-9b
KEGG pathway pao00627
Organism: Pantoea sp. At-9b (Prokaryotes > Bacteria > Enterobacteria > Pantoea)
The steps and any description are KEGG's general ones. This genome's genes are matched to them by orthology.
Class: Metabolism > Xenobiotics biodegradation and metabolism

[Reactions]
- Benzoyl phosphate => Benzoate. Benzoyl phosphate + H2O <=> Benzoate + Orthophosphate (R01421, EC 3.6.1.7). Catalysed by acylphosphatase: Pat9b_1381.
- (S)-4-Hydroxymandelate => 4-Hydroxyphenylglyoxylate. (S)-4-Hydroxymandelate + Acceptor <=> 4-Hydroxyphenylglyoxylate + Reduced acceptor (R04160, EC 1.1.99.31). Catalysed by (S)-mandelate dehydrogenase: Pat9b_5751.
- (S)-Mandelate => alpha-Oxo-benzeneacetic acid. (S)-Mandelate + FMN <=> alpha-Oxo-benzeneacetic acid + Reduced FMN (R07664, EC 1.1.99.31). Catalysed by (S)-mandelate dehydrogenase: Pat9b_5751.
- Phenol => 4-Hydroxybenzoate. 4-Hydroxybenzoate <=> Phenol + CO2 (R01238, EC 4.1.1.61). Catalysed by vanillate/4-hydroxybenzoate decarboxylase subunit C: Pat9b_5258; flavin prenyltransferase: Pat9b_2426, Pat9b_2754, Pat9b_3258, Pat9b_5259; vanillate/4-hydroxybenzoate decarboxylase subunit D: Pat9b_5257.
- Benzonitrile => Benzoate. Benzonitrile + 2 H2O <=> Benzoate + Ammonia (R05591, EC 3.5.5.1). Catalysed by nitrilase: Pat9b_1901, Pat9b_4185, Pat9b_4815.
- Benzonitrile => Benzamide. Benzonitrile + H2O <=> Benzamide (R05596, EC 4.2.1.84). Catalysed by nitrile hydratase subunit alpha: Pat9b_4154; nitrile hydratase subunit beta: Pat9b_4153.
- Benzamide => Benzoate. Benzamide + H2O <=> Benzoate + Ammonia (R05590, EC 3.5.1.4). Catalysed by amidase: Pat9b_1905, Pat9b_4155, Pat9b_5468.
- Gallate => 1,2,3-Trihydroxybenzene. Gallate <=> 1,2,3-Trihydroxybenzene + CO2 (R03247, EC 4.1.1.59). Catalysed by gallate decarboxylase subunit C: Pat9b_2427, Pat9b_3259.
